One subsystem of EMBL GEMs Halobacillus karajensis DSM 14948, a genome-scale metabolic model of Halobacillus karajensis DSM 14948: 10 reactions and 17 genes.
The model file names no subsystems; reactions are grouped by the subsystem or pathway that their identifiers have in BiGG, VMH, KEGG or MetaCyc, so a group may be only a fragment of its pathway.

reaction | equation | compartment | EC | gene rule | PMID
L-Lactate dehydrogenase (ubiquinone) | L-Lactate + Ubiquinone-8 => Pyruvate + Ubiquinol-8 | cytosol | 1.1.2.3 | WP_074733324.1 and WP_074733325.1 and WP_074733326.1 | -
NADPH Quinone Reductase (Ubiquinone-8) | H+ + Nicotinamide adenine dinucleotide phosphate - reduced + Ubiquinone-8 => Nicotinamide adenine dinucleotide phosphate + Ubiquinol-8 | cytosol | - | WP_074734994.1 | -
Nitrate reductase (Ubiquinol-8) (periplasm) | 2 H+ [cytosol] + Nitrate [cytosol] + Ubiquinol-8 [cytosol] => H2O [cytosol] + Nitrite [cytosol] + Ubiquinone-8 [cytosol] + 2 H+ [periplasm] | several | - | - | -
Nitrite Reductase (NADH) | 5 H+ + 3 Nicotinamide adenine dinucleotide - reduced + Nitrite => 2 H2O + 3 Nicotinamide adenine dinucleotide + Ammonium | cytosol | 1.7.1.4 | WP_035508162.1 and WP_074735877.1 | -
QRr | H+ + Nicotinamide adenine dinucleotide phosphate - reduced + Ubiquinone => Nicotinamide adenine dinucleotide phosphate + Ubiquinol | cytosol | - | WP_035505048.1 | -
Thioredoxin reductase (NADPH) | H+ + Nicotinamide adenine dinucleotide phosphate - reduced + Oxidized thioredoxin => Nicotinamide adenine dinucleotide phosphate + Reduced thioredoxin | cytosol | 1.8.1.9 | WP_035507152.1 or WP_035511038.1 or WP_035511204.1 or WP_035511534.1 or WP_074732952.1 or WP_074733589.1 or WP_074733786.1 or WP_074736028.1 or (WP_035510093.1 and WP_074736028.1) or (WP_035511204.1 and WP_074736028.1) | -
L-Lactate dehydrogenase (menaquinone) | L-Lactate + Menaquinone 8 => Menaquinol 8 + Pyruvate | cytosol | 1.1.2.3 | WP_074733324.1 and WP_074733325.1 and WP_074733326.1 | -
Nitrate reductase (Menaquinol-8) (periplasm) | 2 H+ [cytosol] + Menaquinol 8 [cytosol] + Nitrate [cytosol] => H2O [cytosol] + Menaquinone 8 [cytosol] + Nitrite [cytosol] + 2 H+ [periplasm] | several | - | - | -
NADH dehydrogenase (menaquinone-8 & 0 protons) | H+ + Menaquinone 8 + Nicotinamide adenine dinucleotide - reduced => Menaquinol 8 + Nicotinamide adenine dinucleotide | cytosol | - | WP_074735171.1 | -
NADPH Quinone Reductase (Menaquinone-8) | H+ + Menaquinone 8 + Nicotinamide adenine dinucleotide phosphate - reduced => Menaquinol 8 + Nicotinamide adenine dinucleotide phosphate | cytosol | - | WP_074735171.1 | -

Subsystem: Oxidative Phosphorylation